Organism: Digitaria exilis
Source: MapMan bin assignment (PLAZA 5.0)

Indole-3-pyruvic acid (IPyA) pathway (30):
Dexi5B01G0001230, DexiUA01G0001520, Dexi5A01G0012630, Dexi5B01G0005370, Dexi8A01G0016080, Dexi5B01G0026290, Dexi5A01G0021680, Dexi9A01G0046340, DexiUA01G0020700, Dexi8B01G0014470, Dexi2A01G0011020, Dexi5B01G0021730, Dexi3B01G0013110, Dexi7B01G0001270, Dexi5A01G0026000, Dexi3B01G0032420, Dexi8A01G0016280, Dexi8B01G0007830, Dexi3A01G0012840, Dexi2B01G0010350, Dexi8B01G0014520, Dexi3B01G0013120, Dexi9B01G0045720, Dexi5B01G0012950, Dexi3A01G0012830,
Dexi3A01G0005080, Dexi5A01G0001220, Dexi8A01G0008960, Dexi3A01G0030960, Dexi5A01G0001210

Indole-3-acetamide (IAM) pathway (1):
Dexi5B01G0011030

MapMan bin: Phytohormone action > auxin > biosynthesis
Identifier: 11.2.1
Parent bin: Phytohormone action > auxin
Child terms with annotated genes: Phytohormone action > auxin > biosynthesis > indole-3-pyruvic acid (IPyA) pathway (30); Phytohormone action > auxin > biosynthesis > indole-3-acetamide (IAM) pathway (1)
